Lipid IV(A) biosynthesis in Thalassolituus maritimus

Class: Glycolipid biosynthesis. Proteins placed by automatic annotation (unreviewed entries).

Sub-pathway: lipid IV(A) from (3R)-3-hydroxytetradecanoyl-[acyl-carrier-protein] and UDP-N-acetyl-alpha-D-glucosamine
Step 1 of 6: acyl-[acyl-carrier-protein]--UDP-N-acetylglucosamine O-acyltransferase (EC 2.3.1.129). Genes: lpxA (SAMN05421686_11521, A0A1N7Q8E1)
  a (3R)-hydroxyacyl-[ACP] + UDP-N-acetyl-alpha-D-glucosamine = a UDP-3-O-[(3R)-3-hydroxyacyl]-N-acetyl-alpha-D-glucosamine + holo-[ACP] [RHEA:67812]
Step 2 of 6: UDP-3-O-acyl-N-acetylglucosamine deacetylase (EC 3.5.1.108). Genes: lpxC (SAMN05421686_101249, A0A1N7J1E9)
  a UDP-3-O-[(3R)-3-hydroxyacyl]-N-acetyl-alpha-D-glucosamine + H2O = a UDP-3-O-[(3R)-3-hydroxyacyl]-alpha-D-glucosamine + acetate [RHEA:67816]
Step 4 of 6: UDP-2,3-diacylglucosamine diphosphatase (EC 3.6.1.54). Genes: lpxH (SAMN05421686_1146, A0A1N7Q590)
  UDP-2-N,3-O-bis[(3R)-3-hydroxytetradecanoyl]-alpha-D-glucosamine + H2O = 2-N,3-O-bis[(3R)-3-hydroxytetradecanoyl]-alpha-D-glucosaminyl 1-phosphate + UMP + 2 H(+) [RHEA:25213]
Step 6 of 6: tetraacyldisaccharide 4'-kinase (EC 2.7.1.130). Genes: lpxK (SAMN05421686_11413, A0A1N7Q5D6)
  a lipid A disaccharide + ATP = a lipid IVA + ADP + H(+) [RHEA:67840]
